# Quorum sensing - Maritalea myrionectae
KEGG pathway mmyr02024
Organism: Maritalea myrionectae (Prokaryotes > Bacteria > Alphaproteobacteria > Maritalea)
Genes are placed on KEGG's reference pathway by orthology. The organism may not use every step.
Class: Cellular Processes > Cellular community - prokaryotes

Quorum sensing (QS) is a regulatory system that allows bacteria to share information about cell density and adjust gene expression accordingly. All QS bacteria produce and release chemical signal molecules called autoinducers (AIs) that increase in concentration as a function of cell density. The most commonly studied AIs belong to one of the following three categories: acylated homoserine lactones, also referred to as AI-1, used by Gram-negative bacteria; peptide signals, used by Gram-positive bacteria; and AI-2, used by both Gram-negative and Gram-positive bacteria. QS can be divided into at least 4 steps: production of AIs by the bacterial cell; release of AIs, either actively or passively, into the surrounding environment; recognition of AIs by specific receptors; and leading to changes in gene regulation once they exceed a threshold concentration. The processes controlled by QS include virulence, competence, conjugation, antibiotic production, motility, sporulation, and biofilm formation.

[Genes]
- MXMO3_02111: RNA-binding protein Hfq [K03666]
- MXMO3_02085: anthranilate synthase [K01657; EC 4.1.3.27]
- MXMO3_02084: anthranilate synthase [K01658; EC 4.1.3.27]
- MXMO3_02528: 3-deoxy-7-phosphoheptulonate synthase [K01626; EC 2.5.1.54]
- MXMO3_01481: trans-2,3-dihydro-3-hydroxyanthranilate isomerase [K06998; EC 5.3.3.17]
- MXMO3_01741: hypothetical protein [K20268]
- MXMO3_01004: hypothetical protein [K02055]
- MXMO3_01002: molybdenum transport system permease protein ModB [K02053]
- MXMO3_01003: spermidine/putrescine transport system permease protein [K02054]
- MXMO3_01005: phosphonates import ATP-binding protein PhnC [K02052]
- MXMO3_01143: putative metabotropic glutamate receptor mgl-1 [K01999]
- MXMO3_02957: hypothetical protein [K01999]
- MXMO3_00482: chemotactic signal transduction system substrate-binding protein BasB [K01999]
- MXMO3_00109: hypothetical protein [K01999]
- MXMO3_03671: hypothetical protein [K01999]
- MXMO3_01212: hypothetical protein [K01999]
- MXMO3_02956: high-affinity branched-chain amino acid transport system permease protein BraD [K01997]
- MXMO3_00479: high-affinity branched-chain amino acid transport system permease protein BraD [K01997]
- MXMO3_00111: hypothetical protein [K01997]
- MXMO3_03669: high-affinity branched-chain amino acid transport system permease protein BraD [K01997]
- MXMO3_01140: high-affinity branched-chain amino acid transport system permease protein BraD [K01997]
- MXMO3_01211: high-affinity branched-chain amino acid transport system permease protein BraD [K01997]
- MXMO3_03672: high-affinity branched-chain amino acid transport system permease protein BraE [K01995]
- MXMO3_00110: high-affinity branched-chain amino acid transport system permease protein BraE [K01998]
- MXMO3_01139: high-affinity branched-chain amino acid transport system permease protein LivM [K01998]
- MXMO3_02955: high-affinity branched-chain amino acid transport system permease protein [K01998]
- MXMO3_00480: high-affinity branched-chain amino acid transport system permease protein BraE [K01998]
- MXMO3_01142: fe(3+) ions import ATP-binding protein FbpC [K01995]
- MXMO3_01209: polar-amino-acid-transporting ATPase [K01995]
- MXMO3_02954: arabinose import ATP-binding protein AraG [K01995]
- MXMO3_00477: iron-chelate-transporting ATPase [K01995]
- MXMO3_00113: monosaccharide-transporting ATPase [K01995]
- MXMO3_00108: putative ABC transporter ATP-binding protein [K01996]
- MXMO3_03670: spermidine/putrescine import ATP-binding protein PotA [K01996]
- MXMO3_01141: cytochrome c bioproteinis ATP-binding export protein CcmA [K01996]
- MXMO3_02953: ribose import ATP-binding protein RbsA [K01996]
- MXMO3_01208: fe(3+) ions import ATP-binding protein FbpC [K01996]
- MXMO3_00478: polar-amino-acid-transporting ATPase [K01996]
- MXMO3_02507: peroxisomal bifunctional enzyme [K13816]
- MXMO3_00944: iron-regulated protein FrpA [K20276]
- MXMO3_00736: long-chain-fatty-acid--CoA ligase [K01897; EC 6.2.1.3]
- MXMO3_00112: long-chain-fatty-acid--CoA ligase [K01897; EC 6.2.1.3]
- MXMO3_00562: hypothetical protein [K09823]
- MXMO3_01198: diaminohydroxyphosphoribosylaminopyrimidine deaminase [K11752; EC 3.5.4.26, 1.1.1.193]
- MXMO3_02487: hypothetical protein [K09936]
- MXMO3_00740: putative deoxycholate-binding periplasmic protein [K15580]
- MXMO3_02880: oligopeptide-binding protein OppA [K15580]
- MXMO3_03200: putative deoxycholate-binding periplasmic protein [K15580]
- MXMO3_00741: oligopeptide transport system permease protein [K15581]
- MXMO3_02876: oligopeptide transport system permease protein OppB [K15581]
- MXMO3_00742: oligopeptide transport system permease protein [K15582]
- MXMO3_02877: dipeptide transport system permease protein DppC [K15582]
- MXMO3_02878: putative D,D-dipeptide transport ATP-binding protein DdpD [K15583]
- MXMO3_00743: oligopeptide transport ATP-binding protein OppD [K10823]
- MXMO3_02879: glutathione import ATP-binding protein GsiA [K10823]
- MXMO3_01091: periplasmic dipeptide transport protein [K02035]
- MXMO3_01159: putative D,D-dipeptide-binding periplasmic protein DdpA [K02035]
- MXMO3_03044: hypothetical protein [K02035]
- MXMO3_03562: oligopeptide-binding protein AppA [K02035]
- MXMO3_03583: hypothetical protein [K02035]
- MXMO3_01026: uncharacterized protein [K02035]
- MXMO3_03644: glutathione-binding protein GsiB [K02035]
- MXMO3_02401: nickel-binding periplasmic protein [K02035]
- MXMO3_02826: glutathione-binding protein GsiB [K02035]
- MXMO3_01111: periplasmic dipeptide transport protein [K02035]
- MXMO3_01092: oligopeptide transport system permease protein AppB [K02033]
- MXMO3_01110: oligopeptide transport system permease protein AppB [K02033]
- MXMO3_01157: putative D,D-dipeptide transport system permease protein DdpB [K02033]
- MXMO3_03045: putative peptide ABC transporter permease protein [K02033]
- MXMO3_03558: glutathione transport system permease protein GsiC [K02033]
- MXMO3_03585: putative peptide transport system permease protein [K02033]
- MXMO3_01027: dipeptide transport system permease protein DppB [K02033]
- MXMO3_03645: glutathione transport system permease protein GsiC [K02033]
- MXMO3_02402: glutathione transport system permease protein GsiC [K02033]
- MXMO3_02827: glutathione transport system permease protein GsiC [K02033]
- MXMO3_01109: putative D,D-dipeptide transport system permease protein DdpC [K02034]
- MXMO3_01156: dipeptide transport system permease protein DppC [K02034]
- MXMO3_03046: putative peptide permease protein [K02034]
- MXMO3_03559: peptide transport system permease protein SapC [K02034]
- MXMO3_03586: dipeptide transport system permease protein DppC [K02034]
- MXMO3_01028: putative peptide ABC transporter permease protein [K02034]
- MXMO3_03646: putative peptide transport system permease protein [K02034]
- MXMO3_02403: putative D,D-dipeptide transport system permease protein DdpC [K02034]
- MXMO3_02828: oligopeptide transport system permease protein AppC [K02034]
- MXMO3_01093: oligopeptide transport system permease protein OppC [K02031]
- MXMO3_01113: putative D,D-dipeptide transport ATP-binding protein DdpD [K02031]
- MXMO3_01155: oligopeptide transport ATP-binding protein OppD [K02031]
- MXMO3_03560: dipeptide transport ATP-binding protein DppD [K02031]
- MXMO3_03587: oligopeptide transport ATP-binding protein AmiF [K02031]
- MXMO3_01029: methionine import ATP-binding protein MetN [K02031]
- MXMO3_02399: glutathione import ATP-binding protein GsiA [K02031]
- MXMO3_02829: dipeptide transport ATP-binding protein DppD [K02031]
- MXMO3_03647: putative peptide import ATP-binding protein [K02031]
- MXMO3_03042: putative ABC transporter ATP-binding protein [K02031]
- MXMO3_03584: putative ABC transporter ATP-binding protein [K02032]
- MXMO3_03648: dipeptide transport ATP-binding protein DppF [K02032]
- MXMO3_03043: putative ABC transporter ATP-binding protein [K02032]
- MXMO3_03071: membrane protein insertase YidC [K03217]
- MXMO3_02182: protein translocase subunit SecDF [K12257]
- MXMO3_01847: hypothetical protein [K03073]
- MXMO3_02088: hypothetical protein [K03075]
- MXMO3_01880: protein translocase subunit SecY [K03076]
- MXMO3_02183: immunogenic membrane protein YajC [K03210]
- MXMO3_00598: protein translocase subunit SecA [K03070; EC 7.4.2.8]
- MXMO3_00334: transcriptional regulator ICP22 like protein [K03110]
- MXMO3_00288: protein-export protein SecB [K03071]
- MXMO3_00331: signal recognition particle protein [K03106; EC 3.6.5.4]
